Organism: Bos taurus

Inferred computationally, by protein orthology, from the curated human pathway; names of forms and residue numbers follow that pathway's proteins.

Steps in order, forming a cycle whose starting point here is arbitrary:

1. DHTKD1 dimer decarboxylates 2-OA
2-OA + Lipo-K110-DLST + H+ -> CO2 + GlutaryllipoH2-K110-DLST
Compartment: mitochondrial matrix
Enzyme or catalyst: OADH complex, oxidoreductase activity, acting on the aldehyde or oxo group of donors, disulfide as acceptor (active unit: DHTKD1 dimer) (EC 1.2.4)
Where:
  2-OA = 2-oxoadipate(2-)
  Lipo-K110-DLST: with N6-lipoyl-L-lysine at 110
  GlutaryllipoH2-K110-DLST: with N6-lipoyl-L-lysine at 110
  OADH complex = complex of 6 DLD dimer:2xFAD, 8 DHTKD1 dimer, 8 lipo-DLST trimer
  DLD dimer:2xFAD = complex of 2 DLD, 2 FAD
  DHTKD1 dimer = complex of 2 DHTKD1:ThDP:Mg2+
  DHTKD1:ThDP:Mg2+ = complex of TPP, Mg2+, DHTKD1
  TPP = thiamine(1+) diphosphate(3-)
  lipo-DLST trimer = complex of 3 Lipo-K110-DLST
PMID: 23141294, 37880984, 25860818, 29191460, 35052424, 32695416, 32633484
Follows, from another pathway: 2-oxoglutarate + L-2-aminoadipate => 2-oxoadipate + L-glutamate; Exchange of cytosolic 2-oxoadipate for mitochondrial 2-oxoglutarate
Leads to: step 2

2. DLST transfers glutaryl to CoA
CoA + GlutaryllipoH2-K110-DLST + H+ -> LipoH2-K110-DLST + GL-CoA
Compartment: mitochondrial matrix
Enzyme or catalyst: OADH complex, peptide glutaryltransferase activity (active unit: lipo-DLST trimer)
Where:
  CoA = coenzyme A(4-)
  LipoH2-K110-DLST: with N6-lipoyl-L-lysine at 110
  GL-CoA = glutaryl-CoA(5-)
PMID: 30929736, 29191460
Leads to: step 3
Leads on, in another pathway, to: glutaryl-CoA + FAD => crotonyl-CoA + FADH2 + CO2

3. DLD dimer dehydrogenates dihydrolipoyl
NAD + LipoH2-K110-DLST -> Lipo-K110-DLST + H+ + NADH
Compartment: mitochondrial matrix
Enzyme or catalyst: OADH complex, dihydrolipoyl dehydrogenase (NADH) activity (active unit: DLD dimer:2xFAD) (EC 1.8.1.4)
PMID: 26456061, 15946682, 29191460, 28579060, 37701333
Leads to: step 1

Participating genes (3): DHTKD1, DLD, DLST

These steps make up the pathway: OADH complex synthesizes glutaryl-CoA from 2-OA
Reactome R-BTA-9858328

Parent pathway: Lysine catabolism

PMID: 33946784, 29191460, 32303640, 32695416